Gut microbiome atlas model msp_0545: Fatty acid elongation
Organism: Pseudoflavonifractor sp. An184 (metagenomic species pangenome msp_0545)
12 reactions.
The model file names no subsystems; reactions are grouped by the subsystem or pathway that their identifiers have in BiGG, VMH, KEGG or MetaCyc, so a group may be only a fragment of its pathway.

1. Acetyl-CoA:acetyl-CoA C-acetyltransferase (rxn00874), EC 2.3.1.9, 2.3.1.16
   CoA + 3-Oxohexanoyl-CoA => Acetyl-CoA + Butyryl-CoA  (cytosol)

2. (S)-3-Hydroxydodecanoyl-CoA hydro-lyase (rxn02911), EC 4.2.1.17, 4.2.1.74
   (S)-3-Hydroxydodecanoyl-CoA <=> H2O + (2E)-Dodecenoyl-CoA  (cytosol)

3. (S)-3-Hydroxyhexadecanoyl-CoA:NAD+ oxidoreductase (rxn03239), EC 1.1.1.35, 1.1.1.211
   NAD + (S)-3-Hydroxyhexadecanoyl-CoA <=> NADH + H+ + 3-Oxopalmitoyl-CoA  (cytosol)

4. (S)-3-Hydroxyhexadecanoyl-CoA hydro-lyase (rxn03240), EC 4.2.1.17, 4.2.1.74
   (S)-3-Hydroxyhexadecanoyl-CoA <=> H2O + (2E)-Hexadecenoyl-CoA  (cytosol)

5. (S)-3-Hydroxytetradecanoyl-CoA hydro-lyase (rxn03241), EC 4.2.1.17, 4.2.1.74
   (S)-3-Hydroxytetradecanoyl-CoA <=> H2O + (2E)-Tetradecenoyl-CoA  (cytosol)

6. (S)-3-Hydroxydodecanoyl-CoA:NAD+ oxidoreductase (rxn03242), EC 1.1.1.35, 1.1.1.211
   NAD + (S)-3-Hydroxydodecanoyl-CoA <=> NADH + H+ + 3-Oxododecanoyl-CoA  (cytosol)

7. (S)-Hydroxydecanoyl-CoA hydro-lyase (rxn03245), EC 4.2.1.17, 4.2.1.74
   (S)-Hydroxydecanoyl-CoA <=> H2O + (2E)-Decenoyl-CoA  (cytosol)

8. (S)-Hydroxyoctanoyl-CoA:NAD+ oxidoreductase (rxn03246), EC 1.1.1.35, 1.1.1.211
   NADH + H+ + 3-Oxooctanoyl-CoA => NAD + (S)-Hydroxyoctanoyl-CoA  (cytosol)

9. (S)-Hydroxyoctanoyl-CoA hydro-lyase (rxn03247), EC 4.2.1.17, 4.2.1.74
   (S)-Hydroxyoctanoyl-CoA <=> H2O + (2E)-Octenoyl-CoA  (cytosol)

10. (S)-Hydroxyhexanoyl-CoA:NAD+ oxidoreductase (rxn03249), EC 1.1.1.35, 1.1.1.211
   NADH + H+ + 3-Oxohexanoyl-CoA => NAD + (S)-Hydroxyhexanoyl-CoA  (cytosol)

11. (S)-Hydroxyhexanoyl-CoA hydro-lyase (rxn03250), EC 4.2.1.17, 4.2.1.74
   (S)-Hydroxyhexanoyl-CoA <=> H2O + (2E)-Hexenoyl-CoA  (cytosol)

12. (S)-3-Hydroxytetradecanoyl-CoA:NAD+ oxidoreductase (rxn06777), EC 1.1.1.35, 1.1.1.211
   NAD + (S)-3-Hydroxytetradecanoyl-CoA <=> NADH + H+ + 3-Oxotetradecanoyl-CoA  (cytosol)